superpathway of geranylgeranyldiphosphate biosynthesis I (via mevalonate)

Organism: Oryza meridionalis
Source: OmeridionalisCyc enzyme list, placed on PMN pathways by enzyme name (computationally predicted pathway/genome database)

Reactions in order:
[trans, trans-farnesyl diphosphate biosynthesis]
1. prenyl diphosphate <=> 3-methylbut-3-en-1-yl diphosphate (EC 5.3.3.2; IPPISOM-RXN)
   enzyme: isopentenyl-diphosphate Delta-isomerase, encoded by OMERI07G14680, OMERI05G14310
2. prenyl diphosphate + 3-methylbut-3-en-1-yl diphosphate => geranyl diphosphate + diphosphate (EC 2.5.1.1; GPPSYN-RXN)
   enzyme: geranyl diphosphate synthase, encoded by OMERI07G16670
3. geranyl diphosphate + 3-methylbut-3-en-1-yl diphosphate => (2E,6E)-farnesyl diphosphate + diphosphate (EC 2.5.1.10; FPPSYN-RXN)
   enzyme: farnesyl diphosphate synthase, encoded by OMERI05G21760, OMERI07G16670, OMERI01G25310, OMERI04G23430
   follows step 1
[geranylgeranyl diphosphate biosynthesis]
4. (2E,6E)-farnesyl diphosphate + 3-methylbut-3-en-1-yl diphosphate => geranylgeranyl diphosphate + diphosphate (EC 2.5.1.29; FARNESYLTRANSTRANSFERASE-RXN)
   enzyme: geranylgeranyl diphosphate synthase, encoded by OMERI05G21760, OMERI07G16670, OMERI01G25310, OMERI01G09350, OMERI05G06960
[mevalonate pathway I]
5. 2 acetyl-CoA <=> acetoacetyl-CoA + coenzyme A (EC 2.3.1.16, 2.3.1.9; ACETYL-COA-ACETYLTRANSFER-RXN)
   enzyme: acetyl-CoA acetyltransferase, encoded by OMERI01G00190, OMERI07G21960
6. acetoacetyl-CoA + H2O + acetyl-CoA => H+ + coenzyme A + (S)-3-hydroxy-3-methylglutaryl-CoA (EC 2.3.3.10; HYDROXYMETHYLGLUTARYL-COA-SYNTHASE-RXN)
   enzyme: hydroxymethyl glutaryl-CoA synthase, encoded by OMERI02G23840, OMERI08G17340, OMERI09G12440, OMERI03G01440
7. 2 H+ + 2 NADPH + (S)-3-hydroxy-3-methylglutaryl-CoA <=> 2 NADP+ + coenzyme A + (R)-mevalonate (EC 1.1.1.34; 1.1.1.34-RXN)
   enzyme: hydroxymethylglutaryl-CoA reductase, encoded by OMERI02G28890, OMERI09G11620, OMERI02G02360
8. (R)-mevalonate + ATP <=> H+ + (R)-5-phosphomevalonate + ADP (EC 2.7.1.36; MEVALONATE-KINASE-RXN)
   enzyme: mevalonate kinase, encoded by OMERI08G04380, OMERI10G04300, OMERI10G04310
9. (R)-5-phosphomevalonate + ATP <=> (R)-mevalonate diphosphate + ADP (EC 2.7.4.2; PHOSPHOMEVALONATE-KINASE-RXN)
   enzyme: phosphomevalonate kinase, encoded by OMERI03G26290
10. (R)-mevalonate diphosphate + ATP => phosphate + CO2 + 3-methylbut-3-en-1-yl diphosphate + ADP (EC 4.1.1.33; DIPHOSPHOMEVALONTE-DECARBOXYLASE-RXN)
   enzyme: diphosphomevalonate decarboxylase, encoded by OMERI02G09050, OMERI02G00230

Genes (23): OMERI07G14680, OMERI05G14310, OMERI07G16670, OMERI05G21760, OMERI01G25310, OMERI04G23430, OMERI01G09350, OMERI05G06960, OMERI01G00190, OMERI07G21960, OMERI02G23840, OMERI08G17340, OMERI09G12440, OMERI03G01440, OMERI02G28890, OMERI09G11620, OMERI02G02360, OMERI08G04380, OMERI10G04300, OMERI10G04310, OMERI03G26290, OMERI02G09050, OMERI02G00230

Identifier: PWY-5910
Synonyms: GGPP biosynthesis
Pathway class: Diterpenoid Biosynthesis; Geranylgeranyl Diphosphate Biosynthesis
Sub-pathways: geranylgeranyl diphosphate biosynthesis; trans, trans-farnesyl diphosphate biosynthesis; mevalonate pathway I
Linked pathways: geranylgeranyl diphosphate -> geranylgeranyl diphosphate + a protein that ends with a CaaL sequence => a geranylgeranylated protein that ends with a CaaL sequence + diphosphate -> geranylgeranyl diphosphate + a protein that ends with a CaaL sequence => a geranylgeranylated protein that ends with a CaaL sequence + diphosphate
Evidence in the reference record: computational

Summary (from the reference record of this pathway):
Geranylgeranyl diphosphate (also known as geranylgeranyl pyrophosphate, or GGPP) is a crucial compound involved in the biosynthesis of a number of classes of metabolites and geranylgeranyl diphosphate is also used in posttranslational modifications of proteins (geranylgeranylation) which is important for membrane adhesion as well as the function of some proteins [PMID 11500541, 16183844]. In Arabidopsis, GGPP can be made in the cytosol, via mevalonate (depicted in this pathway), or in the plastid, via MEP, (shown in superpathway of geranylgeranyl diphosphate biosynthesis II (via MEP)). The GGPP made in these different locations has different fates. In plants, cytosolic GGPP is mainly used in the geranylgeranylation of proteins [PMID 12427975]. The GGPP synthesized in the plastids is an intermediate in the biosynthesis of essentail compounds such as chlorophylls, carotenoids, tocopherols, plastoquinones, and gibberellins [PMID 12427975], as well as a variety of secondary metabolites. GGPP may be synthesized from (2E,6E)-farnesyl diphosphate either by dedicated enzymes, such as the farnesyltranstransferase of Saccharomyces cerevisiae S288C, or by the action of polyprenyl transferases such as the solanesyl diphosphate synthase from Rhodobacter capsulatus or octaprenyl diphosphate synthase from Escherichia coli K12. It should be noted that the building blocks for (2E,6E)-farnesyl diphosphate are synthesized in different organisms by different pathways. While most eukaryotes and some bacteria use the mevalonate pathway I, most bacteria, as well as green algae utilize the methylerythritol phosphate pathway I (as described in the two superpathways superpathway of geranylgeranyldiphosphate biosynthesis I (via mevalonate) and superpathway of geranylgeranyl diphosphate biosynthesis II (via MEP)).
